Organism: Desulfotomaculum nigrificans CO-1-SRB. Proteins placed by automatic annotation (unreviewed entries).

Sub-pathway: 5-aminolevulinate from L-glutamyl-tRNA(Glu)
Step 1 of 2: glutamyl-tRNA reductase (EC 1.2.1.70). Genes: hemA (Desca_1545, F6B6M6)
  (S)-4-amino-5-oxopentanoate + tRNA(Glu) + NADP(+) = L-glutamyl-tRNA(Glu) + NADPH + H(+) [RHEA:12344]
Step 2 of 2: glutamate-1-semialdehyde 2,1-aminomutase (EC 5.4.3.8). Genes: hemL (Desca_1537, F6B6L8)
  (S)-4-amino-5-oxopentanoate = 5-aminolevulinate [RHEA:14265]

Sub-pathway: coproporphyrinogen-III from 5-aminolevulinate
Step 1 of 4: porphobilinogen synthase (EC 4.2.1.24). Genes: Desca_1541 (F6B6M2)
  2 5-aminolevulinate = porphobilinogen + 2 H2O + H(+) [RHEA:24064]
Step 2 of 4: hydroxymethylbilane synthase (EC 2.5.1.61). Genes: hemC (Desca_1544, F6B6M5)
  4 porphobilinogen + H2O = hydroxymethylbilane + 4 NH4(+) [RHEA:13185]

Pathway: protoporphyrin-IX biosynthesis (porphyrin-containing compound metabolism) in Desulfotomaculum nigrificans CO-1-SRB.
